Integrated stress response (ISR) signaling pathway - Anopheles funestus (African malaria mosquito)
KEGG pathway afun04156
Organism: Anopheles funestus (African malaria mosquito) (Eukaryotes > Animals > Insects > Diptera)
The steps and any description are KEGG's general ones. This genome's genes are matched to them by orthology.
Class: Cellular Processes > Cell growth and death

Genes:
* Hsc70-3 (125761266): endoplasmic reticulum chaperone BiP [K09490; EC 5.6.1.10]
* 125764287: eukaryotic translation initiation factor 2-alpha kinase-like [K08860; EC 2.7.11.1]
* Gcn2 (125771767): eIF-2-alpha kinase GCN2 [K16196; EC 2.7.11.1]
* 125760532: gamma-aminobutyric acid receptor-associated protein [K08341]
* 125767630: heat shock protein 83-like [K04079]
* 125767631: heat shock protein 83 [K04079]
* 125767632: heat shock protein 83 [K04079]
* 125771521: hemiasterlin resistant protein 1-like [K22758]
* Chchd2 (125773741): coiled-coil-helix-coiled-coil-helix domain-containing protein 2 [K22758]
* Lon (125769965): lon protease homolog, mitochondrial isoform X1 [K08675; EC 3.4.21.53]
* 125768462: eukaryotic translation initiation factor 2-alpha kinase 1-like [K16194; EC 2.7.11.1]
* eIF2alpha (125769111): eukaryotic translation initiation factor 2 subunit 1 [K03237]
* eIF2beta (125771858): eukaryotic translation initiation factor 2 subunit 2 isoform X1 [K03238]
* eIF2Balpha (125765113): translation initiation factor eIF-2B subunit alpha isoform X1 [K03239]
* eIF2Bbeta (125768572): translation initiation factor eIF-2B subunit beta [K03754]
* eIF2Bgamma (125770678): translation initiation factor eIF-2B subunit gamma [K03241]
* eIF2Bdelta (125769274): translation initiation factor eIF-2B subunit delta [K03680]
* eIF2Bepsilon (125764862): translation initiation factor eIF-2B subunit epsilon [K03240]
* NMC46_mgt03 (76054166): tRNA-Met [K14230]
* flw (125760570): serine/threonine-protein phosphatase PP1-beta catalytic subunit isoform X1 [K06269; EC 3.1.3.16]
* Pp1-87B (125769112): serine/threonine-protein phosphatase alpha-2 isoform isoform X1 [K06269; EC 3.1.3.16]
* Hsc70-5 (125771557): heat shock 70 kDa protein cognate 5 [K04043]
* 125766477: heat shock protein 60A-like [K04077; EC 5.6.1.7]
* Tor (125763344): serine/threonine-protein kinase Tor [K07203; EC 2.7.11.1]
* raptor (125765499): LOW QUALITY PROTEIN: regulatory-associated protein of mTOR [K07204]
* Lst8 (125773055): protein LST8 homolog [K08266]
* Tti1 (125761261): TELO2-interacting protein 1 homolog [K20403]
* 125763118: glutathione-specific gamma-glutamylcyclotransferase 1 [K07232; EC 4.3.2.7]
* 125764351: putative glutathione-specific gamma-glutamylcyclotransferase 2 [K07232; EC 4.3.2.7]
